Gut microbiome atlas model msp_0502: Drug metabolism - other enzymes
Organism: unclassified Bacteroides (metagenomic species pangenome msp_0502)
11 reactions.
The model file names no subsystems; reactions are grouped by the subsystem or pathway that their identifiers have in BiGG, VMH, KEGG or MetaCyc, so a group may be only a fragment of its pathway.

1. 5'-deoxy-5-fluorocytidine aminohydrolase, EC 3.5.4.5
   NH3 + Doxifluridine => H2O + H+ + 5'-Deoxy-5-fluorocytidine  (cytosol)

2. 5-fluorouridine:phosphate alpha-D-ribosyltransferase, EC 2.4.2.3
   Ribose 1-phosphate + 5-FU <=> Phosphate + H+ + 5-Fluorouridine  (cytosol)

3. ATP:5-fluorouridine 5'-phosphotransferase, EC 2.7.1.48
   ATP + 5-Fluorouridine <=> ADP + 5-Fluorouridine monophosphate  (cytosol)

4. 5-fluorouridine monophosphate:diphosphate, EC 2.4.2.10
   PRPP + 5-FU => PPi + 5-Fluorouridine monophosphate  (cytosol)

5. ATP:5-fluorodeoxyuridine 5'-phosphotransferase, EC 2.7.1.21
   ATP + Floxuridine => ADP + 5-Fluorodeoxyuridine monophosphate  (cytosol)

6. 6-thioinosine 5'-monophosphate:diphosphate, EC 2.4.2.8
   PRPP + Mercaptopurine <=> PPi + 6-Thioinosine 5'-monophosphate  (cytosol)

7. 6-thioinosine 5'-monophosphate:NAD+ oxidoreductase, EC 1.1.1.205
   H2O + NAD + 6-Thioinosine 5'-monophosphate <=> NADH + H+ + 6-Thioxanthine 5'-monophosphate  (cytosol)

8. 6-methylthiopurine 5'-monophosphate ribonucleotide:diphosphate, EC 2.4.2.8
   PRPP + 6-Methylmercaptopurine => PPi + 6-Methylthioinosine-5'-monophosphate  (cytosol)

9. 6-thioguanosine monophosphate:diphosphate, EC 2.4.2.8
   PRPP + Thioguanine <=> PPi + 6-Thioguanosine monophosphate  (cytosol)

10. 6-thioxanthine 5'-monophosphate:L-glutamine amido-ligase, EC 6.3.5.2
   PPi + AMP + L-Glutamate + H+ + 6-Thioguanosine monophosphate => H2O + ATP + L-Glutamine + 6-Thioxanthine 5'-monophosphate  (cytosol)

11. SN38 glucuronide glucuronosohydrolase, EC 3.2.1.31
   H2O + SN-38G => Glucuronate + SN-38  (cytosol)